Glycerophospholipid metabolism - Kiritimatiella glycovorans
KEGG pathway vbl00564
Organism: Kiritimatiella glycovorans (Prokaryotes > Bacteria > Kiritimatiellota > Kiritimatiella)
Projected from a reference pathway through KEGG orthologs, so not all of it need apply to this organism.
Class: Metabolism > Lipid metabolism

## Reactions
- Phosphatidate => CDP-diacylglycerol. CTP + Phosphatidate <=> Diphosphate + CDP-diacylglycerol (R01799, EC 2.7.7.41). Catalysed by phosphatidate cytidylyltransferase: cdsA (L21SP4_02362).
- sn-Glycerol 3-phosphate <=> Glycerone phosphate. sn-Glycerol 3-phosphate + NAD+ <=> Glycerone phosphate + NADH + H+ (R00842, EC 1.1.1.94). Catalysed by glycerol-3-phosphate dehydrogenase (NAD(P)+): gpsA (L21SP4_02185).
- sn-Glycerol 3-phosphate <=> Glycerone phosphate. sn-Glycerol 3-phosphate + NADP+ <=> Glycerone phosphate + NADPH + H+ (R00844, EC 1.1.1.94). Catalysed by glycerol-3-phosphate dehydrogenase (NAD(P)+): gpsA.
- sn-Glycerol 3-phosphate => 1-Acyl-sn-glycerol 3-phosphate. Acyl phosphate + sn-Glycerol 3-phosphate <=> 1-Acyl-sn-glycerol 3-phosphate + Orthophosphate (R12241, EC 2.3.1.275). Catalysed by acyl phosphate:glycerol-3-phosphate acyltransferase: plsY (L21SP4_02186).
- CDP-diacylglycerol => Phosphatidylglycerophosphate. CDP-diacylglycerol + sn-Glycerol 3-phosphate <=> CMP + Phosphatidylglycerophosphate (R01801, EC 2.7.8.5). Catalysed by CDP-diacylglycerol---glycerol-3-phosphate 3-phosphatidyltransferase: pgsA (L21SP4_02119).
- CDP-diacylglycerol + Phosphatidylglycerol => Cardiolipin. Phosphatidylglycerol + CDP-diacylglycerol <=> Cardiolipin + CMP (R02030, EC 2.7.8.41). Catalysed by cardiolipin synthase (CMP-forming): L21SP4_02071.
- Phosphatidylglycerol => Cardiolipin. 2 Phosphatidylglycerol <=> Cardiolipin + Glycerol (R07390, EC 2.7.8.-). Catalysed by cardiolipin synthase A/B: clsA (L21SP4_01241).
